Galactose metabolism in unclassified Gemmiger (metagenomic species pangenome msp_0407)
Subsystem of Gut microbiome atlas model msp_0407, a genome-scale metabolic model of unclassified Gemmiger (metagenomic species pangenome msp_0407). It holds 22 reactions.
The model file names no subsystems; reactions are grouped by the subsystem or pathway that their identifiers have in BiGG, VMH, KEGG or MetaCyc, so a group may be only a fragment of its pathway.

reaction | equation | compartment | EC | gene rule | PMID
rxn00214: UDPglucose 4-epimerase | UDP-glucose <-> UDP-galactose | cytosol | 5.1.3.2 | - | -
rxn00358: UDP-D-galactopyranose furanomutase | UDP-galactose <-> UDP-D-galacto-1,4-furanose | cytosol | 5.4.99.9 | - | -
rxn00701: UDPglucose:alpha-D-galactose-1-phosphate uridylyltransferase | UDP-glucose + D-Galactose 1-phosphate <-> UDP-galactose + Glucose-1-phosphate | cytosol | 2.7.7.12 | - | -
rxn00819: Galactosylglycerol galactohydrolase | H2O + Galactosylglycerol -> Glycerol + Galactose | cytosol | 3.2.1.22 | - | -
rxn00808: ATP:D-galactose 1-phosphotransferase | ATP + Galactose -> ADP + D-Galactose 1-phosphate | cytosol | 2.7.1.6 | - | -
rxn00890: 1-alpha-D-Galactosyl-myo-inositol galactohydrolase | H2O + Galactinol -> Galactose + L-Inositol | cytosol | 3.2.1.22 | - | -
rxn00977: Epimelibiose galactohydrolase | H2O + Epimelibiose -> Galactose + D-Mannose | cytosol | 3.2.1.22 | - | -
rxn02093: Melibiitol galactohydrolase | H2O + Melibiitol -> Galactose + Sorbitol | cytosol | 3.2.1.22 | - | -
rxn02318: D-Galactose 6-phosphate ketol-isomerase | 6-Phospho-D-galactose <-> D-Tagatose 6-phosphate | cytosol | 5.3.1.26 | - | -
rxn02314: ATP:D-tagatose-6-phosphate 1-phosphotransferase | ATP + D-Tagatose 6-phosphate -> ADP + D-Tagatose 1,6-biphosphate | cytosol | 2.7.1.11, 2.7.1.144, 2.7.1.145, 2.7.1.56 | - | -
rxn02317: ITP:D-Tagatose 6-phosphate 1-phosphotransferase | ITP + D-Tagatose 6-phosphate <-> IDP + D-Tagatose 1,6-biphosphate | cytosol | 2.7.1.11 | - | -
rxn02315: CTP:D-Tagatose 6-phosphate 1-phosphotransferase | CTP + D-Tagatose 6-phosphate -> CDP + D-Tagatose 1,6-biphosphate | cytosol | 2.7.1.11 | - | -
rxn02316: UTP:D-Tagatose 6-phosphate 1-phosphotransferase | UTP + D-Tagatose 6-phosphate -> UDP + D-Tagatose 1,6-biphosphate | cytosol | 2.7.1.11 | - | -
rxn02596: a-galactosidase (stachyose) | H2O + Stachyose -> Galactose + Melitose | cytosol | 3.2.1.22 | - | -
rxn00818: Raffinose galactohydrolase | H2O + Melitose -> Sucrose + Galactose | cytosol | 3.2.1.22 | - | -
rxn00575: alpha-D-Glucoside glucohydrolase | H2O + Sucrose -> D-Glucose + D-Fructose | cytosol | 3.2.1.20, 3.2.1.26, 3.2.1.48 | - | -
rxn01737: Raffinose fructohydrolase | H2O + Melitose -> D-Fructose + Melibiose | cytosol | 3.2.1.26 | - | -
rxn00817: alpha-D-Glucoside glucohydrolase | H2O + Melibiose -> D-Glucose + Galactose | cytosol | 3.2.1.20, 3.2.1.22 | - | -
rxn02597: Stachyose fructohydrolase | H2O + Stachyose -> D-Fructose + Manninotriose | cytosol | 3.2.1.26 | - | -
rxn03838 | H2O + Manninotriose -> Galactose + Melibiose | cytosol | 3.2.1.22 | - | -
rxn11878: Protein-N(pai)-phosphohistidine:N-Acetyl-D-galactosamine | H+ + N-Acetyl-D-chondrosamine + Protein N-pros-phosphohistidine -> N-Acetyl-D-galactosamine 6-phosphate + Protein histidine | cytosol | 2.7.1.69 | - | -
rxn11879: Protein-N(pai)-phosphohistidine:D-Galactosamine | H+ + D-Chondrosamine + Protein N-pros-phosphohistidine -> D-Galactosamine 6-phosphate + Protein histidine | cytosol | 2.7.1.69 | - | -